Organism: Gossypium hirsutum
Source: MapMan bin assignment (PLAZA 5.0)

Genes assigned to this bin (2):
- Gohir.A09G040880
- Gohir.D09G036500

MapMan bin: Cell cycle organisation > mitosis and meiosis > meiotic recombination > meiotic crossover > FIGL1-FLIP meiotic crossover regulator complex > ATPase component FIGL1
Identifier: 13.3.5.5.5.1
Parent bin: Cell cycle organisation > mitosis and meiosis > meiotic recombination > meiotic crossover > FIGL1-FLIP meiotic crossover regulator complex
